Thymidylate biosynthesis in Thiomonas intermedia ATCC 15466

Genome GCF_002028405.1 (Betaproteobacteria); 4 of 7 orthologous groups present.

- Dcd, dCTP deaminase (COG0717; EC 3.5.4.13): BVH73_RS05505 (WP_079416813.1, 188 aa)
  dCTP + H2O + H(+) = dUTP + NH4(+)
- Dut, dUTP pyrophosphatase (dUTPase) (COG0756; EC 3.6.1.23): BVH73_RS04110 (WP_079416334.1, 151 aa)
  dUTP + H2O = dUMP + diphosphate + H(+)
- ThyA, Thymidylate synthase (COG0207; EC 2.1.1.45): BVH73_RS14870 (WP_079419996.1, 279 aa)
  dUMP + (6R)-5,10-methylene-5,6,7,8-tetrahydrofolate = 7,8-dihydrofolate + dTMP
- Tmk, Thymidylate kinase (COG0125; EC 2.7.4.9): BVH73_RS15330 (WP_079420172.1, 215 aa)
  dTMP + ATP = dTDP + ADP
Not found in this genome: NrdD (COG1328), Dut2 (COG4508), ThyX (COG1351)
